Organism: Salmonella enterica subsp. enterica serovar Typhimurium str. SL1344. Proteins placed by automatic annotation (unreviewed entries).

Member: nitrite reductase (cytochrome; ammonia-forming) (EC 1.7.2.2). Genes: nrfA (SL1344_4213, A0A0H3NKI8)
  6 Fe(III)-[cytochrome c] + NH4(+) + 2 H2O = 6 Fe(II)-[cytochrome c] + nitrite + 8 H(+) [RHEA:13089]
Other members. Genes: nirB (SL1344_3441, A0A0H3NIH7)

Pathway: nitrate reduction (assimilation) (nitrogen metabolism) in Salmonella enterica subsp. enterica serovar Typhimurium str. SL1344.
